Pinene, camphor and geraniol degradation - Geobacillus sp. Y412MC52
KEGG pathway gya00907
Organism: Geobacillus sp. Y412MC52 (Prokaryotes > Bacteria > Bacilli > Geobacillus)
The steps and any description are KEGG's general ones. This genome's genes are matched to them by orthology.
Class: Metabolism > Metabolism of terpenoids and polyketides

## Reactions
- 3-Hydroxy-3-(4-methylpent-3-en-1-yl)glutaryl-CoA => 7-Methyl-3-oxo-6-octenoyl-CoA. 3-Hydroxy-3-(4-methylpent-3-en-1-yl)glutaryl-CoA <=> 7-Methyl-3-oxo-6-octenoyl-CoA + Acetate (R08090, EC 4.1.3.4). Catalysed by hydroxymethylglutaryl-CoA lyase: GYMC52_1569, GYMC52_3622.
- 7-Methyl-3-oxo-6-octenoyl-CoA => 5-Methylhex-4-enoyl-CoA. 7-Methyl-3-oxo-6-octenoyl-CoA + CoA <=> 5-Methylhex-4-enoyl-CoA + Acetyl-CoA (R08091, EC 2.3.1.16). Catalysed by acetyl-CoA acyltransferase: GYMC52_1235, GYMC52_2813, GYMC52_3112.
- (2E)-5-Methylhexa-2,4-dienoyl-CoA => 3-Hydroxy-5-methylhex-4-enoyl-CoA. (2E)-5-Methylhexa-2,4-dienoyl-CoA + H2O <=> 3-Hydroxy-5-methylhex-4-enoyl-CoA (R08093, EC 4.2.1.17). Catalysed by enoyl-CoA hydratase: GYMC52_1994.
- 5-Methyl-3-oxo-4-hexenoyl-CoA => 3-Methylcrotonyl-CoA. 5-Methyl-3-oxo-4-hexenoyl-CoA + CoA <=> 3-Methylcrotonyl-CoA + Acetyl-CoA (R08095, EC 2.3.1.16). Catalysed by acetyl-CoA acyltransferase: GYMC52_1235, GYMC52_2813, GYMC52_3112.
- cis-2-Methyl-5-isopropylhexa-2,5-dienoyl-CoA => 3-Hydroxy-2,6-dimethyl-5-methylene-heptanoyl-CoA. cis-2-Methyl-5-isopropylhexa-2,5-dienoyl-CoA + H2O <=> 3-Hydroxy-2,6-dimethyl-5-methylene-heptanoyl-CoA (R06411, EC 4.2.1.17). Catalysed by enoyl-CoA hydratase: GYMC52_1994.
- trans-2-Methyl-5-isopropylhexa-2,5-dienoyl-CoA => 3-Hydroxy-2,6-dimethyl-5-methylene-heptanoyl-CoA. trans-2-Methyl-5-isopropylhexa-2,5-dienoyl-CoA + H2O <=> 3-Hydroxy-2,6-dimethyl-5-methylene-heptanoyl-CoA (R06412, EC 4.2.1.17). Catalysed by enoyl-CoA hydratase: GYMC52_1994.
